Biotin biosynthesis in Nocardia mexicana

Class: Cofactor biosynthesis. Proteins placed by automatic annotation (unreviewed entries).

Sub-pathway: 7,8-diaminononanoate from 8-amino-7-oxononanoate (SAM route)
Step 1 of 1: adenosylmethionine--8-amino-7-oxononanoate transaminase (EC 2.6.1.62). Genes: bioA (DFR68_106208, A0A370H6J1)
  (8S)-8-amino-7-oxononanoate + S-adenosyl-L-methionine = S-adenosyl-4-methylsulfanyl-2-oxobutanoate + (7R,8S)-7,8-diammoniononanoate [RHEA:16861]

Sub-pathway: biotin from 7,8-diaminononanoate
Step 1 of 2: dethiobiotin synthase (EC 6.3.3.3). Genes: bioD (DFR68_106203, A0A370H175)
  (7R,8S)-7,8-diammoniononanoate + CO2 + ATP = (4R,5S)-dethiobiotin + ADP + phosphate + 3 H(+) [RHEA:15805]
Step 2 of 2: biotin synthase (EC 2.8.1.6). Genes: bioB (DFR68_106197, A0A370H182)
  (4R,5S)-dethiobiotin + (sulfur carrier)-SH + 2 reduced [2Fe-2S]-[ferredoxin] + 2 S-adenosyl-L-methionine = (sulfur carrier)-H + biotin + 2 5'-deoxyadenosine + 2 L-methionine + 2 oxidized [2Fe-2S]-[ferredoxin] [RHEA:22060]
